L-methionine biosynthesis via de novo pathway in Sporomusa ovata

Class: Amino-acid biosynthesis. Proteins placed by automatic annotation (unreviewed entries).

Sub-pathway: L-homoserine from L-aspartate
Step 1 of 3: aspartate kinase (EC 2.7.2.4). Genes: SpAn4DRAFT_4056 (A0A0U1KW02), SpAn4DRAFT_0649 (A0A0U1L3A5)
  L-aspartate + ATP = 4-phospho-L-aspartate + ADP [RHEA:23776]
Step 2 of 3: aspartate-semialdehyde dehydrogenase (EC 1.2.1.11). Genes: asd (SpAn4DRAFT_4055, A0A0U1KVR9)
  L-aspartate 4-semialdehyde + phosphate + NADP(+) = 4-phospho-L-aspartate + NADPH + H(+) [RHEA:24284]
Step 3 of 3: homoserine dehydrogenase (EC 1.1.1.3). Genes: SpAn4DRAFT_0813 (A0A0U1L3S5)
  L-homoserine + NADP(+) = L-aspartate 4-semialdehyde + NADPH + H(+) [RHEA:15761]

Sub-pathway: L-methionine from L-homocysteine (MetH route)
Step 1 of 1: methionine synthase (EC 2.1.1.13). Genes: SpAn4DRAFT_4898 (A0A0U1KSZ7)
  (6S)-5-methyl-5,6,7,8-tetrahydrofolate + L-homocysteine = (6S)-5,6,7,8-tetrahydrofolate + L-methionine [RHEA:11172]

Sub-pathway: O-acetyl-L-homoserine from L-homoserine
Step 1 of 1: homoserine O-acetyltransferase (EC 2.3.1.31). Genes: metAA (SpAn4DRAFT_1201, A0A0U1KS55)
  L-homoserine + acetyl-CoA = O-acetyl-L-homoserine + CoA [RHEA:13701]
